# Glycosphingolipid biosynthesis - globo and isoglobo series - Hippoglossus stenolepis (Pacific halibut)
KEGG pathway hsp00603
Organism: Hippoglossus stenolepis (Pacific halibut) (Eukaryotes > Animals > Fishes > other Teleostei)
The steps and any description are KEGG's general ones. This genome's genes are matched to them by orthology.
Class: Metabolism > Glycan biosynthesis and metabolism

Reactions
  Lactosylceramide => iGb3-Cer. UDP-D-galactose + Lactosylceramide <=> UDP + iGb3-Cer (R11320, EC 2.4.1.87). Catalysed by alpha-1,3-galactosyltransferase 2: 118105204, 118112067.
  iGb4-Cer => (Gal)2 (GalNAc)2 (Glc)1 (Cer)1. UDP-N-acetyl-D-galactosamine + iGb4-Cer <=> UDP + G02977 (R11322, EC 2.4.1.88). Catalysed by globoside alpha-N-acetylgalactosaminyltransferase: 118104403, 118124064.
  Globotriaosylceramide => Lactosylceramide. H2O + Globotriaosylceramide <=> D-Galactose + Lactosylceramide (R05961, EC 3.2.1.22). Catalysed by alpha-galactosidase: gla (118112326).
  Globoside => Globotriaosylceramide. H2O + Globoside <=> N-Acetyl-D-galactosamine + Globotriaosylceramide (R05963, EC 3.2.1.52). Catalysed by hexosaminidase: hexb (118125501).
  (Gal)4 (GalNAc)1 (Glc)1 (GlcNAc)1 (Cer)1 => (Gal)4 (GalNAc)1 (Glc)1 (GlcNAc)1 (LFuc)1 (Cer)1. GDP-L-fucose + G00103 <=> GDP + G00104 (R05904, EC 2.4.1.152). Catalysed by 4-galactosyl-N-acetylglucosaminide 3-alpha-L-fucosyltransferase: 118101583, 118101620, fut9a (118117070).
  Galactosylgloboside => Monosialylgalactosylgloboside. CMP-N-acetylneuraminate + Galactosylgloboside <=> CMP + Monosialylgalactosylgloboside (R05967, EC 2.4.3.2). Catalysed by beta-galactoside alpha-2,3-sialyltransferase (sialyltransferase 4A): 118125268; beta-galactoside alpha-2,3-sialyltransferase (sialyltransferase 4B): st3gal2 (118110087).
  Monosialylgalactosylgloboside => V3(NeuAc)2-Gb5Cer. Monosialylgalactosylgloboside + CMP-N-acetylneuraminate <=> V3(NeuAc)2-Gb5Cer + CMP (R13175, EC 2.4.3.8). Catalysed by alpha-N-acetylneuraminate alpha-2,8-sialyltransferase (sialyltransferase 8A): st8sia1 (118101632).
  Globoside => Forssman antigen. UDP-N-acetyl-D-galactosamine + Globoside <=> UDP + Forssman antigen (R05965, EC 2.4.1.88). Catalysed by globoside alpha-N-acetylgalactosaminyltransferase: 118104403, 118124064.
  Forssman antigen => Globoside. H2O + Forssman antigen <=> N-Acetyl-D-galactosamine + Globoside (R05966, EC 3.2.1.49). Catalysed by alpha-N-acetylgalactosaminidase: naga (118099815).
